RNA processing > RNA modification > mRNA methylation > N6-methyladenosine demethylation > demethylase (ALKBH9)
Salvia bowleyana, MapMan bin assignment (PLAZA 5.0)

Identifier: 16.5.8.3.1
Parent bin: RNA processing > RNA modification > mRNA methylation > N6-methyladenosine demethylation

Genes assigned to this bin (1):
- SalBow3G2907
